Oleoresin sesquiterpene volatiles biosynthesis

Organism: Theobroma cacao
Source: Plant Reactome R-TCA-1119328; GO: sesquiterpene biosynthetic process (GO:0051762)

Inferred computationally, by protein orthology, from the curated rice pathway; names of forms and residue numbers follow that pathway's proteins.

Part of: Secondary metabolism

Steps:

(1) trans->(E)-beta-caryophyllene+diphosphate
FAPP → PPi + (E)-beta-caryophyllene
Location: plastid stroma
Enzyme or catalyst: TCM_033578, carbon-oxygen lyase activity, acting on phosphates (EC 4.2.3)
Where:
  FAPP = 2-trans,6-trans-farnesyl diphosphate(3-)
  (E)-beta-caryophyllene = (-)-beta-caryophyllene

Genes (1): TCM_033578